Purine nucleoside salvage in Legionella worsleiensis

Class: Purine metabolism. Proteins placed by automatic annotation (unreviewed entries).

Other members. Genes: xapA (Lwor_2149, A0A0W1A6B9)
